Glucagon signaling pathway - Leopardus geoffroyi (Geoffroy's cat)
KEGG pathway lgf04922
Organism: Leopardus geoffroyi (Geoffroy's cat) (Eukaryotes > Animals > Mammals > Carnivora)
Projected from a reference pathway through KEGG orthologs, so not all of it need apply to this organism.
Class: Organismal Systems > Endocrine system

## Interactions and regulation (reference wiring, genes placed by orthology)
* Key: -> activation, -| inhibition, => induced expression, =| repressed expression, --- binding, -+- dissociation, ..> indirect effect, -/- lost interaction, ... state change.
* AKT2/AKT1/AKT3 -> PDE3B
* PDE3B -| 3',5'-Cyclic AMP
* 3',5'-Cyclic AMP -> PRKACB/PRKACA
* PRKACB/PRKACA -> CREB1 group (CREB1, ATF2, ATF4, CREB3L4, CREB3, CREB3L1, CREB3L3, CREB3L2, CREB5); ITPR1/ITPR2/ITPR3; PFKFB1; the complex of PHKB group (PHKB, PHKA1, PHKA2, PHKG1, PHKG2) + CALM3 group (CALM3, CALM2, CALML4, CALM1, CALML6, 123590535 [CALM], 123590817 [CALM]) (phosphorylation)
* PRKACB/PRKACA -| SIK2; GYS1/GYS2 (phosphorylation)
* PRKACB/PRKACA -> PPP4R3B group (PPP4R3B, PPP4R3A, PPP4R3C, PPP4C); PRKAA1 group (PRKAA1, PRKAA2, PRKAB1, PRKAB2, PRKAG1, PRKAG3, PRKAG2) (indirect effect)
* CREB1 group ... CREB1 group
* PPP4R3B group -| CRTC2 (dephosphorylation)
* CRTC2 ... CRTC2
* SIK2 -| CRTC2 (phosphorylation)
* PRKAA1 group -| ACACA/ACACB (phosphorylation)
* the complex of PHKB group + CALM3 group -> PYGB/PYGL/PYGM (phosphorylation)
* the complex of CREB1 group + CRTC2 + CREBBP/EP300 => PPARGC1A; SIK1; G6PC2/G6PC1/G6PC3; PCK1/PCK2; CPT1A/CPT1B/CPT1C
* PPARGC1A ... PPARGC1A
* SIK1 -| CRTC2 (phosphorylation)
* GCG -> GCGR
* GCGR -> GNAQ
* GNAQ -> PLCB1 group (PLCB1, PLCB4, PLCB2, PLCB3)
* PLCB1 group -> D-myo-Inositol 1,4,5-trisphosphate
* D-myo-Inositol 1,4,5-trisphosphate -> ITPR1/ITPR2/ITPR3
* ADCY2 -> 3',5'-Cyclic AMP
* Calcium cation -> CAMK2A group (CAMK2A, CAMK2G, CAMK2D, CAMK2B); PPP3CB group (PPP3CB, PPP3CC, PPP3CA, PPP3R1, PPP3R2)
* PPP3CB group -> CRTC2 (dephosphorylation)
* CAMK2A group -> FOXO1 (phosphorylation, indirect effect)
* FOXO1 ... FOXO1
* the complex of PPARGC1A + PPARA => G6PC2/G6PC1/G6PC3; PCK1/PCK2; CPT1A/CPT1B/CPT1C
* the complex of PPARGC1A + FOXO1 => G6PC2/G6PC1/G6PC3; PCK1/PCK2; CPT1A/CPT1B/CPT1C
* Malonyl-CoA -| CPT1A/CPT1B/CPT1C
* PRMT1 -> FOXO1
* beta-D-Fructose 2,6-bisphosphate -> PFKM/PFKP/PFKL
* beta-D-Fructose 2,6-bisphosphate -| FBP1/FBP2

## Genes
* LDHB (123589948): L-lactate dehydrogenase B chain [K00016; EC 1.1.1.27]
* 123601459: L-lactate dehydrogenase C chain [K00016; EC 1.1.1.27]
* PDHA2 (123595100): pyruvate dehydrogenase E1 component subunit alpha [K00161; EC 1.2.4.1]
* PDHA1 (123595355): pyruvate dehydrogenase E1 component subunit alpha [K00161; EC 1.2.4.1]
* PDHB (123605796): pyruvate dehydrogenase E1 component subunit beta [K00162; EC 1.2.4.1]
* PYGB (123579592): glycogen phosphorylase [K00688; EC 2.4.1.1]
* PYGL (123583813): glycogen phosphorylase [K00688; EC 2.4.1.1]
* PYGM (123601907): glycogen phosphorylase [K00688; EC 2.4.1.1]
* GYS1 (123578065): glycogen synthase [K00693; EC 2.4.1.11]
* GYS2 (123590142): glycogen synthase [K00693; EC 2.4.1.11]
* PFKM (123590348): 6-phosphofructokinase 1 [K00850; EC 2.7.1.11]
* PFKP (123590870): 6-phosphofructokinase 1 [K00850; EC 2.7.1.11]
* PFKL (123610489): 6-phosphofructokinase 1 [K00850; EC 2.7.1.11]
* PHKG1 (123588734): phosphorylase kinase gamma subunit [K00871; EC 2.7.11.19]
* PHKG2 (123588900): phosphorylase kinase gamma subunit [K00871; EC 2.7.11.19]
* G6PC2 (123596767): glucose-6-phosphatase [K01084; EC 3.1.3.9]
* G6PC1 (123603760): glucose-6-phosphatase [K01084; EC 3.1.3.9]
* G6PC3 (123603808): glucose-6-phosphatase [K01084; EC 3.1.3.9]
* PCK1 (123579948): phosphoenolpyruvate carboxykinase (GTP) [K01596; EC 4.1.1.32]
* PCK2 (123583427): phosphoenolpyruvate carboxykinase (GTP) [K01596; EC 4.1.1.32]
* PGAM1 (123576902): 2,3-bisphosphoglycerate-dependent phosphoglycerate mutase [K01834; EC 5.4.2.11]
* 123598782: 2,3-bisphosphoglycerate-dependent phosphoglycerate mutase [K01834; EC 5.4.2.11]
* PGAM2 (123606137): 2,3-bisphosphoglycerate-dependent phosphoglycerate mutase [K01834; EC 5.4.2.11]
* ACACB (123588317): acetyl-CoA carboxylase / biotin carboxylase 2 [K01946; EC 6.4.1.2, 6.3.4.14, 2.1.3.15]
* CALM3 (123578148): calmodulin [K02183]
* CALM2 (123580752): calmodulin [K02183]
* CALML4 (123582821): calmodulin [K02183]
* CALM1 (123584214): calmodulin [K02183]
* 123590535: calmodulin [K02183]
* 123590817: calmodulin [K02183]
* CALML6 (123599782): calmodulin [K02183]
* FBP1 (123592515): fructose-1,6-bisphosphatase I [K03841; EC 3.1.3.11]
* FBP2 (123592903): fructose-1,6-bisphosphatase I [K03841; EC 3.1.3.11]
* PRKACB (123598133): protein kinase A [K04345; EC 2.7.11.11]
* PRKACA (123605395): protein kinase A [K04345; EC 2.7.11.11]
* PPP3CB (123577392): serine/threonine-protein phosphatase 2B catalytic subunit [K04348; EC 3.1.3.16]
* PPP3CC (123587585): serine/threonine-protein phosphatase 2B catalytic subunit [K04348; EC 3.1.3.16]
* PPP3CA (123594809): serine/threonine-protein phosphatase 2B catalytic subunit [K04348; EC 3.1.3.16]
* ATF4 (123591500): cyclic AMP-dependent transcription factor ATF-4 [K04374]
* ATF2 (123599104): cyclic AMP-dependent transcription factor ATF-2 [K04450]
* AKT2 (123578945): RAC serine/threonine-protein kinase [K04456; EC 2.7.11.1]
* AKT1 (123584351): RAC serine/threonine-protein kinase [K04456; EC 2.7.11.1]
* AKT3 (123585219): RAC serine/threonine-protein kinase [K04456; EC 2.7.11.1]
* CREBBP (123589147): E1A/CREB-binding protein [K04498; EC 2.3.1.48]
* EP300 (123591528): E1A/CREB-binding protein [K04498; EC 2.3.1.48]
* CAMK2A (123576376): calcium/calmodulin-dependent protein kinase (CaM kinase) II [K04515; EC 2.7.11.17]
* CAMK2G (123577405): calcium/calmodulin-dependent protein kinase (CaM kinase) II [K04515; EC 2.7.11.17]
* CAMK2D (123593459): calcium/calmodulin-dependent protein kinase (CaM kinase) II [K04515; EC 2.7.11.17]
* CAMK2B (123606146): calcium/calmodulin-dependent protein kinase (CaM kinase) II [K04515; EC 2.7.11.17]
* GCGR (123604145): glucagon receptor [K04583]
* GNAQ (123593351): guanine nucleotide-binding protein G(q) subunit alpha [K04634]
* ITPR1 (123605915): inositol 1,4,5-triphosphate receptor type 1 [K04958]
* ITPR2 (123590145): inositol 1,4,5-triphosphate receptor type 2 [K04959]
* ITPR3 (123608252): inositol 1,4,5-triphosphate receptor type 3 [K04960]
* GCG (123598989): glucagon [K05259]
* PLCB1 (123580491): phosphatidylinositol phospholipase C, beta [K05858; EC 3.1.4.11]
* PLCB4 (123580494): phosphatidylinositol phospholipase C, beta [K05858; EC 3.1.4.11]
* PLCB2 (123583174): phosphatidylinositol phospholipase C, beta [K05858; EC 3.1.4.11]
* PLCB3 (123601890): phosphatidylinositol phospholipase C, beta [K05858; EC 3.1.4.11]
* CREB1 (123599378): cyclic AMP-responsive element-binding protein 1 [K05870]
* PPP3R1 (123580885): serine/threonine-protein phosphatase 2B regulatory subunit [K06268]
* PPP3R2 (123593663): serine/threonine-protein phosphatase 2B regulatory subunit [K06268]
* PHKB (123579096): phosphorylase kinase alpha/beta subunit [K07190]
* PHKA1 (123595105): phosphorylase kinase alpha/beta subunit [K07190]
* PHKA2 (123595216): phosphorylase kinase alpha/beta subunit [K07190]
* PRKAA1 (123577342): 5'-AMP-activated protein kinase, catalytic alpha subunit [K07198; EC 2.7.11.31]
* PRKAA2 (123597962): 5'-AMP-activated protein kinase, catalytic alpha subunit [K07198; EC 2.7.11.31]
* PRKAB1 (123588255): 5'-AMP-activated protein kinase, regulatory beta subunit [K07199]
* PRKAB2 (123598585): 5'-AMP-activated protein kinase, regulatory beta subunit [K07199]
* PRKAG1 (123591044): 5'-AMP-activated protein kinase, regulatory gamma subunit [K07200]
* PRKAG3 (123599478): 5'-AMP-activated protein kinase, regulatory gamma subunit [K07200]
* PRKAG2 (123607140): 5'-AMP-activated protein kinase, regulatory gamma subunit [K07200]
* FOXO1 (123596458): forkhead box protein O1 [K07201]
* PPARGC1A (123596116): alpha peroxisome proliferator-activated receptor gamma coactivator 1-alpha [K07202]
* PPARA (123591748): peroxisome proliferator-activated receptor alpha [K07294]
* SLC2A1 (123597718): MFS transporter, SP family, solute carrier family 2 (facilitated glucose transporter), member 1 [K07299]
* SLC2A2 (123611254): MFS transporter, SP family, solute carrier family 2 (facilitated glucose transporter), member 2 [K07593]
* ADCY2 (123578972): adenylate cyclase 2 [K08042; EC 4.6.1.1]
* CPT1A (123602038): carnitine O-palmitoyltransferase 1, liver isoform [K08765; EC 2.3.1.21]
* CREB5 (123606620): cyclic AMP-responsive element-binding protein 5 [K09047]
* CREB3L4 (123586687): cyclic AMP-responsive element-binding protein 3 [K09048]
* CREB3 (123593561): cyclic AMP-responsive element-binding protein 3 [K09048]
* CREB3L1 (123602264): cyclic AMP-responsive element-binding protein 3 [K09048]
* CREB3L3 (123605120): cyclic AMP-responsive element-binding protein 3 [K09048]
* CREB3L2 (123606929): cyclic AMP-responsive element-binding protein 3 [K09048]
* ACACA (123604473): acetyl-CoA carboxylase / biotin carboxylase 1 [K11262; EC 6.4.1.2, 6.3.4.14, 2.1.3.15]
* SIRT1 (123576587): NAD-dependent protein deacetylase sirtuin 1 [K11411; EC 2.3.1.286]
* PRMT1 (123578735): type I protein arginine methyltransferase [K11434; EC 2.1.1.319]
* GCK (123606143): glucokinase [K12407; EC 2.7.1.2]
* PDE3B (123601412): cGMP-inhibited 3',5'-cyclic phosphodiesterase B [K13296; EC 3.1.4.17]
* PPP4C (123589433): serine/threonine-protein phosphatase 4 catalytic subunit [K15423; EC 3.1.3.16]
* SIK2 (123600641): serine/threonine-protein kinase SIK2 [K16311; EC 2.7.11.1]
* CRTC2 (123586685): CREB-regulated transcription coactivator 2 [K16333]
* PPP4R3B (123580799): protein phosphatase 4 regulatory subunit 3 [K17491]
* PPP4R3A (123584226): protein phosphatase 4 regulatory subunit 3 [K17491]
* PPP4R3C (123594150): protein phosphatase 4 regulatory subunit 3 [K17491]
* SIK1 (123610508): serine/threonine-protein kinase SIK1 [K19008; EC 2.7.11.1]
* PFKFB1 (123594106): 6-phosphofructo-2-kinase / fructose-2,6-biphosphatase 1 [K19028; EC 2.7.1.105, 3.1.3.46]
* CPT1B (123592183): carnitine O-palmitoyltransferase 1, muscle isoform [K19523; EC 2.3.1.21]
* CPT1C (123578732): carnitine O-palmitoyltransferase 1, brain isoform [K19524; EC 2.3.1.21]
